# Cell cycle organisation > mitosis and meiosis > sister chromatid separation > cohesin regulator complex > component SCC3

Organism: Capsicum annuum
Source: MapMan bin assignment (PLAZA 5.0)

Genes assigned to this bin (1):
- CAN.G13.21

Identifier: 13.3.4.1.5
Parent bin: Cell cycle organisation > mitosis and meiosis > sister chromatid separation > cohesin regulator complex
